# Amino sugar and nucleotide sugar metabolism - Pyrococcus sp. ST04
KEGG pathway pys00520
Organism: Pyrococcus sp. ST04 (Prokaryotes > Archaea > Methanobacteriota > Pyrococcus)
Projected from a reference pathway through KEGG orthologs, so not all of it need apply to this organism.
Class: Metabolism > Glycan biosynthesis and metabolism

[UDP-GlcNAc biosynthesis, prokaryotes, Fru-6P => UDP-GlcNAc (module M00909, complete in this genome)]
1. D-Fructose 6-phosphate => D-Glucosamine 6-phosphate. L-Glutamine + D-Fructose 6-phosphate <=> L-Glutamate + D-Glucosamine 6-phosphate (R00768, EC 2.6.1.16). Catalysed by glutamine---fructose-6-phosphate transaminase (isomerizing): Py04_0310, Py04_0556.
2. D-Glucosamine 6-phosphate <=> alpha-D-Glucosamine 1-phosphate. alpha-D-Glucosamine 1-phosphate <=> D-Glucosamine 6-phosphate (R02060, EC 5.4.2.10). Catalysed by phosphoglucosamine mutase: Py04_1053.
3. alpha-D-Glucosamine 1-phosphate => N-Acetyl-alpha-D-glucosamine 1-phosphate. Acetyl-CoA + alpha-D-Glucosamine 1-phosphate <=> CoA + N-Acetyl-alpha-D-glucosamine 1-phosphate (R05332, EC 2.3.1.157). Catalysed by UDP-N-acetylglucosamine diphosphorylase / glucose-1-phosphate thymidylyltransferase / UDP-N-acetylgalactosamine diphosphorylase / glucosamine-1-phosphate N-acetyltransferase / galactosamine-1-phosphate N-acetyltransferase: Py04_0389.
4. N-Acetyl-alpha-D-glucosamine 1-phosphate => UDP-N-acetyl-alpha-D-glucosamine. UTP + N-Acetyl-alpha-D-glucosamine 1-phosphate <=> Diphosphate + UDP-N-acetyl-alpha-D-glucosamine (R00416, EC 2.7.7.23). Catalysed by UDP-N-acetylglucosamine diphosphorylase / glucose-1-phosphate thymidylyltransferase / UDP-N-acetylgalactosamine diphosphorylase / glucosamine-1-phosphate N-acetyltransferase / galactosamine-1-phosphate N-acetyltransferase: Py04_0389.

[GDP-Man biosynthesis, Fru-6P => GDP-Man (module M01000, complete in this genome)]
1. D-Fructose 6-phosphate <=> D-Mannose 6-phosphate. D-Mannose 6-phosphate <=> D-Fructose 6-phosphate (R00772, EC 5.3.1.8). Catalysed by mannose-1-phosphate guanylyltransferase / mannose-6-phosphate isomerase: Py04_0857.
2. D-Mannose 6-phosphate <=> D-Mannose 1-phosphate (R01818, EC 5.4.2.8). Catalysed by phosphomannomutase / phosphoglucomutase: Py04_0858.
3. D-Mannose 1-phosphate <=> GDP-mannose. GTP + D-Mannose 1-phosphate <=> Diphosphate + GDP-mannose (R00885, EC 2.7.7.13). Catalysed by mannose-1-phosphate guanylyltransferase: Py04_0870, Py04_1589; mannose-1-phosphate guanylyltransferase / mannose-6-phosphate isomerase: Py04_0857.

[UDP-GalNAc biosynthesis, Fru-6P => UDP-GalNAc (module M01002, partly present)]
1. D-Fructose 6-phosphate => D-Glucosamine 6-phosphate. Reaction R00768 (Py04_0310, Py04_0556), as in step 1 of module M00909.
2. D-Glucosamine 6-phosphate <=> D-Galactosamine 6-phosphate. Reaction R12220. No gene is listed for this step.
3. D-Galactosamine 6-phosphate <=> alpha-D-Galactosamine 1-phosphate. Reaction R12221. No gene is listed for this step.
4. alpha-D-Galactosamine 1-phosphate => N-Acetyl-alpha-D-galactosamine 1-phosphate. Acetyl-CoA + alpha-D-Galactosamine 1-phosphate <=> CoA + N-Acetyl-alpha-D-galactosamine 1-phosphate (R12242, EC 2.3.1.276). Catalysed by UDP-N-acetylglucosamine diphosphorylase / glucose-1-phosphate thymidylyltransferase / UDP-N-acetylgalactosamine diphosphorylase / glucosamine-1-phosphate N-acetyltransferase / galactosamine-1-phosphate N-acetyltransferase: Py04_0389.
5. N-Acetyl-alpha-D-galactosamine 1-phosphate <=> UDP-N-acetyl-D-galactosamine. UTP + N-Acetyl-alpha-D-galactosamine 1-phosphate <=> Diphosphate + UDP-N-acetyl-D-galactosamine (R10183, EC 2.7.7.83). Catalysed by UDP-N-acetylglucosamine diphosphorylase / glucose-1-phosphate thymidylyltransferase / UDP-N-acetylgalactosamine diphosphorylase / glucosamine-1-phosphate N-acetyltransferase / galactosamine-1-phosphate N-acetyltransferase: Py04_0389.

[UDP-Glc biosynthesis, Glc => UDP-Glc (module M00549, partly present)]
1. alpha-D-Glucose => alpha-D-Glucose 6-phosphate. Reaction R01786 or R02189. No gene is listed for this step.
2. alpha-D-Glucose 6-phosphate <=> D-Glucose 1-phosphate. D-Glucose 1-phosphate <=> alpha-D-Glucose 6-phosphate (R00959, EC 5.4.2.2). Catalysed by phosphomannomutase / phosphoglucomutase: Py04_0858.
3. D-Glucose 1-phosphate <=> UDP-glucose. UTP + D-Glucose 1-phosphate <=> Diphosphate + UDP-glucose (R00289, EC 2.7.7.9). Catalysed by UTP--glucose-1-phosphate uridylyltransferase: Py04_0484.

[Further reactions]
- UDP-glucose => UDP-glucuronate. UDP-glucose + H2O + 2 NAD+ <=> UDP-glucuronate + 2 NADH + 2 H+ (R00286, EC 1.1.1.22). Catalysed by UDPglucose 6-dehydrogenase: Py04_0485.
- UDP-glucose <=> UDP-alpha-D-galactose (R00291, EC 5.1.3.2). Catalysed by UDP-glucose 4-epimerase: Py04_0524, Py04_1669.
- UDP-N-acetyl-alpha-D-glucosamine <=> UDP-N-acetyl-D-mannosamine (R00420, EC 5.1.3.14). Catalysed by UDP-N-acetylglucosamine 2-epimerase (non-hydrolysing): Py04_1510.
- alpha-D-Glucose 6-phosphate <=> beta-D-Fructose 6-phosphate (R02740, EC 5.3.1.9). Catalysed by glucose-6-phosphate isomerase, archaeal: Py04_0350.
- alpha-D-Glucose 6-phosphate <=> D-Fructose 6-phosphate (R13199, EC 5.3.1.9). Catalysed by glucose-6-phosphate isomerase, archaeal: Py04_0350.
- D-Glucose 1-phosphate => dTDP-glucose. dTTP + D-Glucose 1-phosphate <=> Diphosphate + dTDP-glucose (R02328, EC 2.7.7.24). Catalysed by glucose-1-phosphate thymidylyltransferase: Py04_0455, Py04_0479; UDP-N-acetylglucosamine diphosphorylase / glucose-1-phosphate thymidylyltransferase / UDP-N-acetylgalactosamine diphosphorylase / glucosamine-1-phosphate N-acetyltransferase / galactosamine-1-phosphate N-acetyltransferase: Py04_0389.
- D-Fructose => D-Fructose 6-phosphate. ATP + D-Fructose <=> ADP + D-Fructose 6-phosphate (R00760, EC 2.7.1.4). Catalysed by fructokinase: Py04_1290.

[Compounds on the reference map, across all species]
UDP-glucose; D-Glucose; UDP-N-acetyl-alpha-D-glucosamine; UDP-alpha-D-galactose; D-Fructose 6-phosphate; D-Fructose; GDP-mannose; D-Glucose 1-phosphate; N-Acetyl-D-glucosamine; D-Mannose; UDP-glucuronate; D-Xylose; UDP-D-xylose; D-Glucuronate; UDP-N-acetyl-D-galactosamine; D-Arabinose; L-Arabinose; alpha-D-Glucose; D-Mannose 6-phosphate; GDP-L-fucose; D-Glucosamine; D-Galacturonate; D-Glucosamine 6-phosphate; N-Acetyl-D-glucosamine 6-phosphate; GDP-glucose; alpha-D-Galactose 1-phosphate; Chitin; ADP-glucose; CDP-glucose; UDP-D-galacturonate; D-Mannose 1-phosphate; N-Acetyl-D-mannosamine; alpha-D-Glucose 6-phosphate; Pectin; Chitosan; dTDP-glucose; UDP-L-arabinose; GDP-D-mannuronate; alpha-D-Galactose; L-Fucose; UDP-N-acetylmuramate; N-Acetyl-D-galactosamine; UDP-N-acetyl-D-mannosamine; UDP-apiose; Chitobiose; D-Galactosamine; GDP-L-galactose; 1,4-beta-D-Xylan; Arabinan; N-Acetylmuramate; L-Fucose 1-phosphate; UDP-alpha-D-galactofuranose; alpha-D-Xylose 1-phosphate; beta-L-Arabinose 1-phosphate; 1-Phospho-alpha-D-galacturonate; N-Acetyl-D-mannosamine 6-phosphate; N-Acetyl-alpha-D-glucosamine 1-phosphate; UDP-N-acetyl-3-(1-carboxyvinyl)-D-glucosamine; D-Glucuronate 1-phosphate; D-Glucosaminide; alpha-D-Glucosamine 1-phosphate; N-Acetyl-D-galactosamine 6-phosphate; D-Galactosamine 6-phosphate; UDP-6-sulfoquinovose; GDP-L-gulose; alpha-D-Arabinopyranose 1-phosphate; N-Acetylmuramic acid 6-phosphate; GDP-D-arabinopyranose; N-Acetyl-alpha-D-galactosamine 1-phosphate; UDP-L-arabinofuranose; 1,6-Anhydro-N-acetyl-beta-muramate; N-Acetylmuramic acid alpha-1-phosphate; alpha-D-Galactosamine 1-phosphate

[Modules complete in this genome]
- UDP-GlcNAc biosynthesis, prokaryotes, Fru-6P => UDP-GlcNAc (M00909)
- GDP-Man biosynthesis, Fru-6P => GDP-Man (M01000)

[Related pathways]
- Glycolysis / Gluconeogenesis; Pentose and glucuronate interconversions; Fructose and mannose metabolism; Galactose metabolism; Starch and sucrose metabolism; Streptomycin biosynthesis; Polyketide sugar unit biosynthesis; Acarbose and validamycin biosynthesis; Biosynthesis of various nucleotide sugars
